# Fatty acid biosynthesis - Sorangium sp. So ce836
KEGG pathway sorg00061
Organism: Sorangium sp. So ce836 (Prokaryotes > Bacteria > Myxococcota > Sorangium)
Genes are placed on KEGG's reference pathway by orthology. The organism may not use every step.
Only part of this genome's gene assignments is listed here.
Class: Metabolism > Lipid metabolism

## Fatty acid biosynthesis, elongation (module M00083, complete in this genome)
(1) Acetyl-[acyl-carrier protein] + Malonyl-[acyl-carrier protein] => Acetoacetyl-[acp]. Acetyl-[acyl-carrier protein] + Malonyl-[acyl-carrier protein] <=> Acetoacetyl-[acp] + CO2 + Acyl-carrier protein (R04355, EC 2.3.1.179, 2.3.1.41). Catalysed by 3-oxoacyl-[acyl-carrier-protein] synthase I: NQZ70_01369, NQZ70_07059, NQZ70_07378; 3-oxoacyl-[acyl-carrier-protein] synthase II: fabF_1 (NQZ70_03148), fabF_2 (NQZ70_04771), NQZ70_07380.
(2) Acetoacetyl-[acp] <=> (3R)-3-Hydroxybutanoyl-[acyl-carrier protein]. Reaction R04533.
(3) (3R)-3-Hydroxybutanoyl-[acyl-carrier protein] <=> But-2-enoyl-[acyl-carrier protein]. (3R)-3-Hydroxybutanoyl-[acyl-carrier protein] <=> But-2-enoyl-[acyl-carrier protein] + H2O (R04428, EC 4.2.1.59). Catalysed by 3-hydroxyacyl-[acyl-carrier-protein] dehydratase: fabZ (NQZ70_03659).
(4) But-2-enoyl-[acyl-carrier protein] <=> Butyryl-[acp]. Reaction R04429 or R04430.
(5) Butyryl-[acp] + Malonyl-[acyl-carrier protein] => 3-Oxohexanoyl-[acp]. Butyryl-[acp] + Malonyl-[acyl-carrier protein] <=> 3-Oxohexanoyl-[acp] + CO2 + Acyl-carrier protein (R04952, EC 2.3.1.179, 2.3.1.41). Catalysed by 3-oxoacyl-[acyl-carrier-protein] synthase I: NQZ70_01369, NQZ70_07059, NQZ70_07378; 3-oxoacyl-[acyl-carrier-protein] synthase II: fabF_1, fabF_2, NQZ70_07380.
(6) 3-Oxohexanoyl-[acp] <=> (3R)-3-Hydroxyhexanoyl-[acyl-carrier protein]. Reaction R04953.
(7) (3R)-3-Hydroxyhexanoyl-[acyl-carrier protein] <=> trans-Hex-2-enoyl-[acp]. (3R)-3-Hydroxyhexanoyl-[acyl-carrier protein] <=> trans-Hex-2-enoyl-[acp] + H2O (R04954, EC 4.2.1.59). Catalysed by 3-hydroxyacyl-[acyl-carrier-protein] dehydratase: fabZ.
(8) trans-Hex-2-enoyl-[acp] <=> Hexanoyl-[acp]. Reaction R04955 or R04956.
(9) Hexanoyl-[acp] + Malonyl-[acyl-carrier protein] => 3-Oxooctanoyl-[acp]. Hexanoyl-[acp] + Malonyl-[acyl-carrier protein] <=> 3-Oxooctanoyl-[acp] + CO2 + Acyl-carrier protein (R04957, EC 2.3.1.179, 2.3.1.41). Catalysed by 3-oxoacyl-[acyl-carrier-protein] synthase I: NQZ70_01369, NQZ70_07059, NQZ70_07378; 3-oxoacyl-[acyl-carrier-protein] synthase II: fabF_1, fabF_2, NQZ70_07380.
(10) 3-Oxooctanoyl-[acp] <=> (3R)-3-Hydroxyoctanoyl-[acyl-carrier protein]. Reaction R04536.
(11) (3R)-3-Hydroxyoctanoyl-[acyl-carrier protein] <=> trans-Oct-2-enoyl-[acp]. (3R)-3-Hydroxyoctanoyl-[acyl-carrier protein] <=> trans-Oct-2-enoyl-[acp] + H2O (R04537, EC 4.2.1.59). Catalysed by 3-hydroxyacyl-[acyl-carrier-protein] dehydratase: fabZ.
(12) trans-Oct-2-enoyl-[acp] <=> Octanoyl-[acp]. Reaction R04958 or R04959.
(13) Octanoyl-[acp] + Malonyl-[acyl-carrier protein] => 3-Oxodecanoyl-[acp]. Octanoyl-[acp] + Malonyl-[acyl-carrier protein] <=> 3-Oxodecanoyl-[acp] + CO2 + Acyl-carrier protein (R04960, EC 2.3.1.179, 2.3.1.41). Catalysed by 3-oxoacyl-[acyl-carrier-protein] synthase I: NQZ70_01369, NQZ70_07059, NQZ70_07378; 3-oxoacyl-[acyl-carrier-protein] synthase II: fabF_1, fabF_2, NQZ70_07380.
(14) 3-Oxodecanoyl-[acp] <=> (3R)-3-Hydroxydecanoyl-[acyl-carrier protein]. Reaction R04534.
(15) (3R)-3-Hydroxydecanoyl-[acyl-carrier protein] <=> trans-Dec-2-enoyl-[acp]. (3R)-3-Hydroxydecanoyl-[acyl-carrier protein] <=> trans-Dec-2-enoyl-[acp] + H2O (R04535, EC 4.2.1.59). Catalysed by 3-hydroxyacyl-[acyl-carrier-protein] dehydratase: fabZ.
(16) trans-Dec-2-enoyl-[acp] <=> Decanoyl-[acp]. Reaction R04961 or R04962.
(17) Decanoyl-[acp] + Malonyl-[acyl-carrier protein] => 3-Oxododecanoyl-[acp]. Decanoyl-[acp] + Malonyl-[acyl-carrier protein] <=> 3-Oxododecanoyl-[acp] + CO2 + Acyl-carrier protein (R04963, EC 2.3.1.179, 2.3.1.41). Catalysed by 3-oxoacyl-[acyl-carrier-protein] synthase I: NQZ70_01369, NQZ70_07059, NQZ70_07378; 3-oxoacyl-[acyl-carrier-protein] synthase II: fabF_1, fabF_2, NQZ70_07380.
(18) 3-Oxododecanoyl-[acp] <=> (3R)-3-Hydroxydodecanoyl-[acyl-carrier protein]. Reaction R04964.
(19) (3R)-3-Hydroxydodecanoyl-[acyl-carrier protein] <=> trans-Dodec-2-enoyl-[acp]. (3R)-3-Hydroxydodecanoyl-[acyl-carrier protein] <=> trans-Dodec-2-enoyl-[acp] + H2O (R04965, EC 4.2.1.59). Catalysed by 3-hydroxyacyl-[acyl-carrier-protein] dehydratase: fabZ.
(20) trans-Dodec-2-enoyl-[acp] <=> Dodecanoyl-[acyl-carrier protein]. Reaction R04724 or R04725.
(21) Dodecanoyl-[acyl-carrier protein] + Malonyl-[acyl-carrier protein] => 3-Oxotetradecanoyl-[acp]. Dodecanoyl-[acyl-carrier protein] + Malonyl-[acyl-carrier protein] <=> 3-Oxotetradecanoyl-[acp] + CO2 + Acyl-carrier protein (R04726, EC 2.3.1.179, 2.3.1.41). Catalysed by 3-oxoacyl-[acyl-carrier-protein] synthase I: NQZ70_01369, NQZ70_07059, NQZ70_07378; 3-oxoacyl-[acyl-carrier-protein] synthase II: fabF_1, fabF_2, NQZ70_07380.
(22) 3-Oxotetradecanoyl-[acp] <=> (3R)-3-Hydroxytetradecanoyl-[acyl-carrier protein]. Reaction R04566.
(23) (3R)-3-Hydroxytetradecanoyl-[acyl-carrier protein] <=> trans-Tetradec-2-enoyl-[acp]. (3R)-3-Hydroxytetradecanoyl-[acyl-carrier protein] <=> trans-Tetradec-2-enoyl-[acp] + H2O (R04568, EC 4.2.1.59). Catalysed by 3-hydroxyacyl-[acyl-carrier-protein] dehydratase: fabZ.
(24) trans-Tetradec-2-enoyl-[acp] <=> Tetradecanoyl-[acp]. Reaction R04966 or R04967.
(25) Tetradecanoyl-[acp] + Malonyl-[acyl-carrier protein] => 3-Oxohexadecanoyl-[acp]. Tetradecanoyl-[acp] + Malonyl-[acyl-carrier protein] <=> 3-Oxohexadecanoyl-[acp] + CO2 + Acyl-carrier protein (R04968, EC 2.3.1.179, 2.3.1.41). Catalysed by 3-oxoacyl-[acyl-carrier-protein] synthase I: NQZ70_01369, NQZ70_07059, NQZ70_07378; 3-oxoacyl-[acyl-carrier-protein] synthase II: fabF_1, fabF_2, NQZ70_07380.
(26) 3-Oxohexadecanoyl-[acp] <=> (3R)-3-Hydroxypalmitoyl-[acyl-carrier protein]. Reaction R04543.
(27) (3R)-3-Hydroxypalmitoyl-[acyl-carrier protein] <=> trans-Hexadec-2-enoyl-[acp]. (3R)-3-Hydroxypalmitoyl-[acyl-carrier protein] <=> trans-Hexadec-2-enoyl-[acp] + H2O (R04544, EC 4.2.1.59). Catalysed by 3-hydroxyacyl-[acyl-carrier-protein] dehydratase: fabZ.
(28) trans-Hexadec-2-enoyl-[acp] <=> Hexadecanoyl-[acp]. Reaction R04969 or R04970.

## Further reactions
- Acetyl-CoA <=> Malonyl-CoA. ATP + Acetyl-CoA + HCO3- <=> ADP + Orthophosphate + Malonyl-CoA (R00742, EC 6.4.1.2). Catalysed by acetyl-CoA carboxylase, biotin carboxylase subunit: accC (NQZ70_04925), accA1 (NQZ70_06124), NQZ70_10206; acetyl-CoA carboxylase carboxyl transferase subunit beta: accD (NQZ70_07198); acetyl-CoA carboxylase biotin carboxyl carrier protein: yngHB (NQZ70_04631), accB (NQZ70_04926).
- Acetyl-CoA + Malonyl-[acyl-carrier protein] => Acetoacetyl-[acp]. Acetyl-CoA + Malonyl-[acyl-carrier protein] <=> Acetoacetyl-[acp] + CoA + CO2 (R10707, EC 2.3.1.180). Catalysed by 3-oxoacyl-[acyl-carrier-protein] synthase III: NQZ70_01010, fabHA (NQZ70_01760), fabH1 (NQZ70_03241), fabH_1 (NQZ70_04775), fabH_2 (NQZ70_06495), fabH_3 (NQZ70_09394), fabH_4 (NQZ70_10664).
- Hexadecanoic acid => Palmitoyl-CoA. ATP + Hexadecanoic acid + CoA <=> AMP + Palmitoyl-CoA + Diphosphate (R01280, EC 6.2.1.3). Catalysed by long-chain-fatty-acid---CoA ligase: NQZ70_06782.
- Acyl-[acyl-carrier protein] + Malonyl-[acyl-carrier protein] => 3-Oxoacyl-[acyl-carrier protein]. Acyl-[acyl-carrier protein] + Malonyl-[acyl-carrier protein] <=> 3-Oxoacyl-[acyl-carrier protein] + CO2 + Acyl-carrier protein (R02768, EC 2.3.1.179, 2.3.1.41). Catalysed by 3-oxoacyl-[acyl-carrier-protein] synthase I: NQZ70_01369, NQZ70_07059, NQZ70_07378; 3-oxoacyl-[acyl-carrier-protein] synthase II: fabF_1, fabF_2, NQZ70_07380.
- (3R)-3-Hydroxyacyl-[acyl-carrier protein] <=> trans-2,3-Dehydroacyl-[acyl-carrier protein]. (3R)-3-Hydroxyacyl-[acyl-carrier protein] <=> trans-2,3-Dehydroacyl-[acyl-carrier protein] + H2O (R10208, EC 4.2.1.59). Catalysed by 3-hydroxyacyl-[acyl-carrier-protein] dehydratase: fabZ.
- Hexadecanoyl-[acp] + Malonyl-[acyl-carrier protein] => 3-Oxostearoyl-[acp]. Hexadecanoyl-[acp] + Malonyl-[acyl-carrier protein] <=> 3-Oxostearoyl-[acp] + Acyl-carrier protein + CO2 (R07762, EC 2.3.1.179, 2.3.1.41). Catalysed by 3-oxoacyl-[acyl-carrier-protein] synthase I: NQZ70_01369, NQZ70_07059, NQZ70_07378; 3-oxoacyl-[acyl-carrier-protein] synthase II: fabF_1, fabF_2, NQZ70_07380.
- (3R)-3-Hydroxyoctadecanoyl-[acyl-carrier protein] <=> (2E)-Octadecenoyl-[acp]. (3R)-3-Hydroxyoctadecanoyl-[acyl-carrier protein] <=> (2E)-Octadecenoyl-[acp] + H2O (R07764, EC 2.3.1.-, 4.2.1.-). Catalysed by 3-hydroxyacyl-[acyl-carrier-protein] dehydratase: fabZ.
- Octadecanoyl-[acyl-carrier protein] => Oleoyl-[acyl-carrier protein]. Octadecanoyl-[acyl-carrier protein] + 2 Reduced ferredoxin + Oxygen + 2 H+ <=> Oleoyl-[acyl-carrier protein] + 2 Oxidized ferredoxin + 2 H2O (R03370, EC 1.14.19.2). Catalysed by acyl-[acyl-carrier protein] desaturase: NQZ70_03149.
- Hexadecanoyl-[acp] => Hexadecenoyl-[acyl-carrier protein]. Hexadecanoyl-[acp] + 2 Reduced ferredoxin + Oxygen + 2 H+ <=> Hexadecenoyl-[acyl-carrier protein] + 2 Oxidized ferredoxin + 2 H2O (R08161, EC 1.14.19.2). Catalysed by acyl-[acyl-carrier protein] desaturase: NQZ70_03149.
- Long-chain fatty acid => Long-chain acyl-CoA. ATP + Long-chain fatty acid + CoA <=> AMP + Diphosphate + Long-chain acyl-CoA (R00390, EC 6.2.1.3). Catalysed by long-chain-fatty-acid---CoA ligase: NQZ70_06782.
- Malonate => Malonyl-CoA. ATP + Malonate + CoA <=> AMP + Diphosphate + Malonyl-CoA (R12300, EC 6.2.1.76, 6.2.1.-). Catalysed by malonyl-CoA/methylmalonyl-CoA synthetase: lcfB_3 (NQZ70_09002).

## Modules complete in this genome
- beta-Oxidation, acyl-CoA synthesis (M00086)
- Fatty acid biosynthesis, elongation (M00083)
